Organism: Pedobacter jejuensis. Proteins placed by automatic annotation (unreviewed entries).

Sub-pathway: glutaryl-CoA from L-lysine
Step 6 of 6: dihydrolipoyllysine-residue succinyltransferase (EC 2.3.1.61). Genes: odhB (D7004_05970, A0A3N0BZ33)
  N(6)-[(R)-dihydrolipoyl]-L-lysyl-[protein] + succinyl-CoA = N(6)-[(R)-S(8)-succinyldihydrolipoyl]-L-lysyl-[protein] + CoA [RHEA:15213]

Pathway: L-lysine degradation via saccharopine pathway (amino-acid degradation) in Pedobacter jejuensis.
